5-phospho-alpha-D-ribose 1-diphosphate biosynthesis in Heyndrickxia ginsengihumi

Class: Metabolic intermediate biosynthesis. Proteins placed by automatic annotation (unreviewed entries).

Sub-pathway: 5-phospho-alpha-D-ribose 1-diphosphate from D-ribose 5-phosphate (route I)
Step 1 of 1: ribose-phosphate diphosphokinase (EC 2.7.6.1). Genes: prs (G4D61_14490, A0A0A6VEP6)
  D-ribose 5-phosphate + ATP = 5-phospho-alpha-D-ribose 1-diphosphate + AMP + H(+) [RHEA:15609]

Not placed at a step:
Member: phosphopentomutase (EC 5.4.2.7). Genes: deoB (G4D61_12140, A0A6M0PBJ5)
  2-deoxy-alpha-D-ribose 1-phosphate = 2-deoxy-D-ribose 5-phosphate [RHEA:27658]
  alpha-D-ribose 1-phosphate = D-ribose 5-phosphate [RHEA:18793]
